Organism: Strix occidentalis caurina. Proteins placed by automatic annotation (unreviewed entries).

Sub-pathway: S-adenosylmethioninamine from S-adenosyl-L-methionine
Step 1 of 1: adenosylmethionine decarboxylase (EC 4.1.1.50). Genes: ENSSOCG00000009404.1 (A0A8D0F6V6)
  S-adenosyl-L-methionine + H(+) = S-adenosyl 3-(methylsulfanyl)propylamine + CO2 [RHEA:15981]

Pathway: S-adenosylmethioninamine biosynthesis (amine and polyamine biosynthesis) in Strix occidentalis caurina.
